Pyrimidine biosynthesis in Pigmentiphaga H8

Genome GCF_003854895.1 (Betaproteobacteria); 10 of 10 orthologous groups present.

- PyrB, Asparta (COG0540; Hte carbamoyltransferase, catalytic subunit): EGT29_RS04590 (WP_124687910.1, 331 aa)
- PyrC, Dihydroorotase (COG0418; EC 3.5.2.3): EGT29_RS23450 (WP_192901773.1, 351 aa)
  (S)-dihydroorotate + H2O = N-carbamoyl-L-aspartate + H(+)
- AllB, Dihydroorotase (COG0044; EC 3.5.2.3): EGT29_RS03625 (WP_124687735.1, 454 aa), EGT29_RS04595 (WP_124687911.1, 430 aa), EGT29_RS07555 (WP_124688438.1, 463 aa)
  (S)-dihydroorotate + H2O = N-carbamoyl-L-aspartate + H(+)
- PyrD, Dihydroorotate dehydrogenase (COG0167; EC 1.3.5.2): EGT29_RS01300 (WP_124687331.1, 311 aa), EGT29_RS03805 (WP_124687768.1, 350 aa), EGT29_RS16465 (WP_124689996.1, 347 aa)
  (S)-dihydroorotate + a quinone = orotate + a quinol
- PyrE, Orotate phosphoribosyltransferase (COG0461; EC 2.4.2.10): EGT29_RS01280 (WP_124687327.1, 224 aa), EGT29_RS01440 (WP_124692172.1, 223 aa)
  orotidine 5'-phosphate + diphosphate = orotate + 5-phospho-alpha-D-ribose 1-diphosphate
- PyrF, Orotidine-5'-phosphate decarboxylase (COG0284; EC 4.1.1.23): EGT29_RS22330 (WP_124691043.1, 275 aa)
  orotidine 5'-phosphate + H(+) = UMP + CO2
- Adk, Adenylate kinase (COG0563; EC 2.7.4.3): EGT29_RS00790 (WP_124687241.1, 175 aa), EGT29_RS18470 (WP_124690351.1, 217 aa)
  AMP + ATP = 2 ADP
- PyrH, Uridylate kinase (COG0528; EC 2.7.4.22): EGT29_RS14865 (WP_124689717.1, 243 aa)
  UMP + ATP = UDP + ADP
- Ndk, Nucleoside diphosphate kinase (COG0105; EC 2.7.4.6): EGT29_RS13390 (WP_124689464.1, 141 aa)
  (1) a ribonucleoside 5'-diphosphate + ATP = a ribonucleoside 5'-triphosphate + ADP. (2) a 2'-deoxyribonucleoside 5'-diphosphate + ATP = a 2'-deoxyribonucleoside 5'-triphosphate + ADP
- PyrG, CTP synthase (UTP-ammonia lyase) (COG0504; EC 6.3.4.2): EGT29_RS11175 (WP_124689061.1, 552 aa)
  UTP + L-glutamine + ATP + H2O = CTP + L-glutamate + ADP + phosphate + 2 H(+)
